Clusters of the STRING functional association network
Organism: Pan troglodytes

Mixed, incl. Zinc finger C2HC RNF-type, and Negative regulation of signal transduction in absence of ligand: RNF166, ZC3HC1, ZNF770, C8H8orf82, ZNF845
Mixed, incl. Piezo, and TMPIT-like protein: TMEM120B, PIEZO1, NIBAN2, TMEM150C, PIEZO2, TMEM120A, TMEM120A-2
Olfactory receptor subfamily 6C-like, and Tektin family: LOC107966291, OR2AP1, ZNF440, ENSPTRP00000072917, OR6C4
Mixed, incl. Interferon regulatory factor 2-binding protein 1 & 2, zinc finger, and Cyclin-dependent kinase 2-associated protein: CDK2AP2, IRF2BP1, C1QTNF2, TMEM217, DCBLD1, PHLDB1, IRF2BP2, CK820_G0028841, IRF2, ENSPTRP00000082264, ZFP14, ENSPTRP00000092792
Mixed, incl. Cyclin-dependent kinase 2-associated protein, and Complement component C1q domain.: C1QTNF2, TMEM217, CK820_G0028841, ENSPTRP00000082264, ZFP14, ENSPTRP00000092792
Interferon regulatory factor 2-binding protein 1 & 2, zinc finger, and PHLDB1/2/3, PH domain: IRF2BP1, DCBLD1, PHLDB1, IRF2BP2, IRF2
Mostly uncharacterized, incl. Leishmanolysin, and Transmembrane protein 45: GPR137C, CK820_G0027475, TMEM45A, TMEM171, TMEM211, MANSC1, TMEM221, TMEM132E, LOC107976111, LMLN, PACC1
Mixed, incl. Posterior lateral line development, and Lipoma HMGIC fusion partner-like protein: GPR137C, TMEM211, TMEM221, TMEM132E, LOC107976111
Mixed, incl. RUN and FYVE domain-containing protein 1-3, and RUN domain: GPR37L1, RUFY2, HEPACAM, KRCC1, TMEM87B, TMBIM1, DBR1, STAP1, MARCHF11, CDKL3, ADCK2, ZC2HC1A, ZNF142, MLC1, TRMT9B, HEPN1, RUFY1, ENSPTRP00000071723, RUFY4, ENSPTRP00000080680, RUFY3, BMX
Mixed, incl. BTB/POZ domain, and Copper chaperone SCO1/SenC: SLC39A5, KCTD11, SCO2, P3H2, ZNF644, SDR42E1, SLC12A6
Mixed, incl. RUN and FYVE domain-containing protein 1-3, and Signal-transducing adaptor protein STAP1/STAP2: RUFY2, STAP1, ZC2HC1A, TRMT9B, RUFY1, ENSPTRP00000080680, RUFY3, BMX
Mostly uncharacterized, incl. Prosaposin receptor activity, and RNA lariat debranching enzyme activator activity: GPR37L1, HEPACAM, KRCC1, TMEM87B, DBR1, MARCHF11, CDKL3, ADCK2, MLC1, HEPN1, ENSPTRP00000071723
Mixed, incl. RNA lariat debranching enzyme activator activity, and E3 ubiquitin-protein ligase MARCHF4/9/11: TMEM87B, DBR1, MARCHF11, CDKL3, ADCK2, ENSPTRP00000071723
Mixed, incl. Putative golgin subfamily A member 2-like protein 5, and Protein tyrosine kinase binding: LOC457936, ENSPTRP00000011707, LOC746725, TBC1D3B, APOL5, GPR78, SPATA31E1, ENSPTRP00000039220, ZNF574, ENSPTRP00000040053, GOLGA6B, LOC461335, LOC741027, FAM47B, LOC747236, APOL3, LOC737781, LOC107968571, PRAMEF10, LOC469820, FGFBP2, ENSPTRP00000054046, CCDC7, PSG2, ENSPTRP00000061084, PSG4, ERVV-2, CK820_G0042706, ENSPTRP00000065819, LOC100613635, ENSPTRP00000068647, APOL2, LOC750048, LOC100612876, CK820_G0034724, GOLGA8M, ZNF280A, ZNF280A-2, LOC741127, ENSPTRP00000076551, LOC129135438, GOLGA6L2, ENSPTRP00000080645, ENSPTRP00000080857, LOC468898, ENSPTRP00000082390, ENSPTRP00000082544, CPHXL, ENSPTRP00000085679, LOC107969555, LOC747679, CK820_G0032588, LOC100613994, LOC750122, LOC100613994-2, ENSPTRP00000090943, PSG9, PSG4-2, LOC736194
Mixed, incl. Putative golgin subfamily A member 2-like protein 5, and Protein tyrosine kinase binding: LOC457936, ENSPTRP00000011707, LOC746725, TBC1D3B, APOL5, SPATA31E1, ENSPTRP00000039220, ZNF574, ENSPTRP00000040053, GOLGA6B, LOC461335, FAM47B, APOL3, LOC737781, LOC107968571, PRAMEF10, LOC469820, FGFBP2, PSG2, ENSPTRP00000061084, PSG4, CK820_G0042706, ENSPTRP00000065819, LOC100613635, APOL2, LOC750048, LOC100612876, CK820_G0034724, GOLGA8M, LOC741127, LOC129135438, GOLGA6L2, ENSPTRP00000080645, ENSPTRP00000080857, LOC468898, CPHXL, ENSPTRP00000085679, LOC107969555, LOC747679, CK820_G0032588, LOC100613994, LOC750122, LOC100613994-2, ENSPTRP00000090943, PSG9, PSG4-2, LOC736194
Mixed, incl. Putative golgin subfamily A member 2-like protein 5, and Protein tyrosine kinase binding: LOC457936, ENSPTRP00000011707, TBC1D3B, APOL5, SPATA31E1, ENSPTRP00000039220, ZNF574, ENSPTRP00000040053, GOLGA6B, LOC461335, FAM47B, LOC107968571, PRAMEF10, LOC469820, FGFBP2, PSG2, ENSPTRP00000061084, PSG4, CK820_G0042706, ENSPTRP00000065819, APOL2, LOC750048, LOC100612876, CK820_G0034724, GOLGA8M, LOC741127, LOC129135438, GOLGA6L2, ENSPTRP00000080645, ENSPTRP00000080857, LOC468898, CPHXL, ENSPTRP00000085679, LOC107969555, LOC747679, CK820_G0032588, LOC100613994, LOC750122, ENSPTRP00000090943, PSG9, PSG4-2, LOC736194
Mixed, incl. Putative golgin subfamily A member 2-like protein 5, and Repeat of unknown function (DUF1220): LOC457936, ENSPTRP00000011707, TBC1D3B, APOL5, SPATA31E1, ENSPTRP00000039220, ENSPTRP00000040053, GOLGA6B, LOC461335, FAM47B, LOC107968571, PRAMEF10, FGFBP2, ENSPTRP00000061084, CK820_G0042706, ENSPTRP00000065819, LOC750048, LOC100612876, GOLGA8M, LOC129135438, GOLGA6L2, ENSPTRP00000080857, LOC468898, CPHXL, ENSPTRP00000085679, LOC747679, CK820_G0032588, LOC100613994, LOC750122, ENSPTRP00000090943
Mixed, incl. Putative golgin subfamily A member 2-like protein 5, and Repeat of unknown function (DUF1220): LOC457936, ENSPTRP00000011707, TBC1D3B, SPATA31E1, ENSPTRP00000039220, ENSPTRP00000040053, GOLGA6B, LOC461335, FAM47B, LOC107968571, ENSPTRP00000061084, CK820_G0042706, ENSPTRP00000065819, LOC750048, LOC100612876, GOLGA8M, GOLGA6L2, ENSPTRP00000080857, LOC468898, CPHXL, ENSPTRP00000085679, CK820_G0032588, LOC100613994
Mixed, incl. Putative golgin subfamily A member 2-like protein 5, and Repeat of unknown function (DUF1220): LOC457936, ENSPTRP00000011707, SPATA31E1, ENSPTRP00000040053, GOLGA6B, LOC461335, FAM47B, LOC107968571, CK820_G0042706, ENSPTRP00000065819, LOC100612876, GOLGA8M, ENSPTRP00000080857, LOC468898, CPHXL, CK820_G0032588
Mixed, incl. Repeat of unknown function (DUF1220), and FAM47 family: LOC457936, ENSPTRP00000011707, SPATA31E1, ENSPTRP00000040053, FAM47B, CK820_G0042706, LOC100612876, GOLGA8M, CPHXL, CK820_G0032588
Mixed, incl. FAM47 family, and Olduvai domain: LOC457936, SPATA31E1, FAM47B, CK820_G0042706, GOLGA8M
Mixed, incl. Transforming growth factor beta1 activation, and Apolipoprotein L: ZNF574, LOC469820, PSG2, PSG4, APOL2, CK820_G0034724, LOC741127, ENSPTRP00000080645, PSG9, PSG4-2
Transforming growth factor beta1 activation, and Protein tyrosine kinase binding: PSG2, CK820_G0034724, LOC741127, ENSPTRP00000080645, PSG9
N-terminal protein acetyltransferase complex, and H2A histone acetyltransferase activity: NAA25, NAA30, HYPK, NAA38, NAA20, NAA11, NAA10, NAA16, NAA40, NAA15, NAA60, NAA50, NAA50-2, NAA35
Mixed, incl. POM121 family, and Von Willebrand factor type A domain: GPR78, LOC741027, LOC747236, ENSPTRP00000054046, CCDC7, ERVV-2, ENSPTRP00000068647, ZNF280A, ZNF280A-2, ENSPTRP00000076551, ENSPTRP00000082390, ENSPTRP00000082544
Mixed, incl. XLR/SYCP3/FAM9 domain, and ENV polyprotein (coat polyprotein): LOC741027, CCDC7, ERVV-2, ENSPTRP00000068647, ENSPTRP00000082544
NatC complex, and NatB complex: NAA25, NAA30, NAA38, NAA20, NAA35
Mixed, incl. Golgin subfamily A, conserved domain, and Cell envelope organization: CLECL1, MXRA7, CEP295NL, RBMXL3, CK820_G0056597, LOC749415, POM121L12, ZNF781, MUCL3, ENSPTRP00000075437, HRNR, LOC107968981
Golgin subfamily A, conserved domain, and Cell envelope organization: RBMXL3, CK820_G0056597, LOC749415, MUCL3, HRNR
Mixed, incl. Filaggrin, and T-complex protein 10 family: FLG2, ZSCAN5C, RFPL2, TCP10L2, ZSCAN5A
Mixed, incl. Transmembrane protein 170, and Negative regulation of intracellular transport of viral material: TRIM15, LOC104004057, NBPF3, ZNF621, TMEM170A, ZNF490
Mixed, incl. SSXRD motif, and FAM75 family: WRAP73, LOC735939, LRRC74A, SPATA32, CK820_G0050103, ZNF347, VSTM1, FAM209B, SAP25, NUTM2G, MAGEB2, LOC737502, SSX1, XAGE5, KIAA1210, FMR1NB, CPXCR1, SPOCD1, PAGE3, NUTM2B, LOC107966361, PAGE5, LOC107966478, SPATA31D1, LUZP4, ENSPTRP00000066559, LOC100612947, ENSPTRP00000068326, PAGE2B, SSX3, LOC107976689, LOC749578, ENSPTRP00000076181, KLHDC7A, SSX2IP, SSX3-2, LUZP4-2, LOC465644, ENSPTRP00000082344, LOC464935, SAP25-2, LOC737558, EZHIP, LOC465705, ENSPTRP00000086165, PAGE2B-2, LOC100608018, ENSPTRP00000086791, ENSPTRP00000089721, LOC738598, PRR15
Mixed, incl. SSXRD motif, and This family consists of several GAGE and XAGE proteins which are found exclusively in humans. The function of this family is unknown although they have been implicated in human cancers (PMID:11992404): WRAP73, SPATA32, CK820_G0050103, ZNF347, VSTM1, NUTM2G, MAGEB2, LOC737502, SSX1, XAGE5, KIAA1210, CPXCR1, SPOCD1, PAGE3, NUTM2B, LOC107966361, PAGE5, LOC107966478, LUZP4, ENSPTRP00000066559, ENSPTRP00000068326, PAGE2B, SSX3, LOC749578, ENSPTRP00000076181, SSX2IP, SSX3-2, LUZP4-2, ENSPTRP00000082344, LOC464935, EZHIP, PAGE2B-2, ENSPTRP00000086791, ENSPTRP00000089721, LOC738598
Mixed, incl. This family consists of several GAGE and XAGE proteins which are found exclusively in humans. The function of this family is unknown although they have been implicated in human cancers (PMID:11992404), and SSX family: SPATA32, MAGEB2, LOC737502, SSX1, XAGE5, KIAA1210, CPXCR1, SPOCD1, PAGE3, NUTM2B, LOC107966361, PAGE5, LOC107966478, LUZP4, PAGE2B, LOC749578, ENSPTRP00000076181, LUZP4-2, LOC464935, EZHIP, PAGE2B-2, ENSPTRP00000086791, ENSPTRP00000089721, LOC738598
Mixed, incl. This family consists of several GAGE and XAGE proteins which are found exclusively in humans. The function of this family is unknown although they have been implicated in human cancers (PMID:11992404), and FAM75 family: SPATA32, LOC737502, XAGE5, KIAA1210, SPOCD1, PAGE3, NUTM2B, PAGE5, LOC107966478, LUZP4, LOC749578, ENSPTRP00000076181, LUZP4-2, LOC464935, EZHIP, ENSPTRP00000089721, LOC738598
Mixed, incl. FAM75 family, and SSX family: SPATA32, LOC737502, XAGE5, KIAA1210, PAGE3, PAGE5, LOC107966478, LOC749578, LUZP4-2, LOC464935, LOC738598
Mixed, incl. GAGE family, and CRACD-like: SPATA32, XAGE5, KIAA1210, PAGE5, LOC749578, LOC738598
NatA complex: HYPK, NAA11, NAA10, NAA16, NAA15, NAA50
Mixed, incl. GAGE family, and SSXRD motif: MAGEB2, CPXCR1, LOC107966361, PAGE2B-2, ENSPTRP00000086791
Mixed, incl. SSXRD motif, and Positive regulation of non-motile cilium assembly: WRAP73, CK820_G0050103, ENSPTRP00000066559, SSX3, SSX2IP, SSX3-2, ENSPTRP00000082344
